Protein translocation > nucleus > nucleocytoplasmic transport > nuclear transport receptor activities > export karyopherin (XPO1)
Lotus japonicus, MapMan bin assignment (MapMan store resource 543)

Identifier: 23.5.2.1.7
Parent bin: Protein translocation > nucleus > nucleocytoplasmic transport > nuclear transport receptor activities

Genes assigned to this bin (2):
- lotjagi2g1v0449000
- lotjagi3g1v0538500
